Ligand: MIA
Organism: Bos taurus
Protein name: Melanoma-derived growth regulatory protein

Receptors in cell-cell communication lists:
1. ITGA4: listed by ConnectomeDB2025; inferred from the human pair; PMID 16517605
2. ITGA5 (Integrin alpha-5): listed by ConnectomeDB2025; inferred from the human pair; PMID 16517605
3. ITGB1 (Integrin beta-1): listed by ConnectomeDB2025; inferred from the human pair; PMID 16517605